A KEGG organism pathway
Organism: Puccinia triticina (wheat leaf rust) (Eukaryotes > Fungi > Basidiomycetes > Pucciniomycetes)
Projected from a reference pathway through KEGG orthologs, so not all of it need apply to this organism.

## Reaction sequence 1 (genes listed for only part of it)
1. L-Aspartate => Iminoaspartate. Reaction R00481 or R07410 or R07407. No gene is listed for this step.
2. Iminoaspartate => Quinolinate. Reaction R04292. No gene is listed for this step.
3. Quinolinate => Nicotinate D-ribonucleotide. Nicotinate D-ribonucleotide + Diphosphate + CO2 <=> Quinolinate + 5-Phospho-alpha-D-ribose 1-diphosphate (R03348, EC 2.4.2.19). Catalysed by nicotinate-nucleotide pyrophosphorylase (carboxylating): PtA15_8A766.
4. Nicotinate D-ribonucleotide <=> Deamino-NAD+. ATP + Nicotinate D-ribonucleotide <=> Diphosphate + Deamino-NAD+ (R03005, EC 2.7.7.1, 2.7.7.18). Catalysed by nicotinamide mononucleotide adenylyltransferase: PtA15_5A487.
5. Deamino-NAD+ => NAD+. ATP + Deamino-NAD+ + L-Glutamine + H2O <=> AMP + Diphosphate + NAD+ + L-Glutamate (R00257, EC 6.3.5.1). Catalysed by NAD+ synthase (glutamine-hydrolysing): PtA15_1A356.

## Further reactions
- Succinate semialdehyde => Succinate. Succinate semialdehyde + NAD+ + H2O <=> Succinate + NADH + H+ (R00713, EC 1.2.1.16). Catalysed by succinate-semialdehyde dehydrogenase / glutarate-semialdehyde dehydrogenase: PtA15_4A15.
- Succinate semialdehyde => Succinate. Succinate semialdehyde + NADP+ + H2O <=> Succinate + NADPH + H+ (R00714, EC 1.2.1.16, 1.2.1.79). Catalysed by succinate-semialdehyde dehydrogenase / glutarate-semialdehyde dehydrogenase: PtA15_4A15.
- Nicotinate D-ribonucleotide <=> Nicotinate. Nicotinate D-ribonucleotide + Diphosphate + ADP + Orthophosphate <=> Nicotinate + 5-Phospho-alpha-D-ribose 1-diphosphate + ATP + H2O + H+ (R01724, EC 6.3.4.21). Catalysed by nicotinate phosphoribosyltransferase: PtA15_18A197.
- Nicotinate D-ribonucleotide => Nicotinate D-ribonucleoside. Nicotinate D-ribonucleotide + H2O <=> Nicotinate D-ribonucleoside + Orthophosphate (R03346, EC 3.1.3.-). Catalysed by pyrimidine and pyridine-specific 5'-nucleotidase: PtA15_10A25.
- Nicotinate D-ribonucleoside <=> Nicotinate. Nicotinate D-ribonucleoside + Orthophosphate <=> Nicotinate + alpha-D-Ribose 1-phosphate + H+ (R02295, EC 2.4.2.1). Catalysed by purine-nucleoside phosphorylase: PtA15_2A743.
- Nicotinate D-ribonucleoside => Nicotinate D-ribonucleotide. Nicotinate D-ribonucleotide + ADP <=> Nicotinate D-ribonucleoside + ATP (R03347, EC 2.7.1.173). Catalysed by nicotinamide/nicotinate riboside kinase: PtA15_17A318.
- Deamino-NAD+ => Nicotinate D-ribonucleotide. Deamino-NAD+ + H2O <=> AMP + Nicotinate D-ribonucleotide (R03004, EC 3.6.1.22). Catalysed by NAD+ diphosphatase: PtA15_3A636.
- Nicotinamide => Nicotinate. Nicotinamide + H2O <=> Nicotinate + Ammonia (R01268, EC 3.5.1.19). Catalysed by nicotinamidase: PtA15_5A242.
- NAD+ => Nicotinamide D-ribonucleotide. NAD+ + H2O <=> AMP + Nicotinamide D-ribonucleotide (R00103, EC 3.6.1.22). Catalysed by NAD+ diphosphatase: PtA15_3A636.
- Nicotinamide D-ribonucleotide <=> NAD+. ATP + Nicotinamide D-ribonucleotide <=> Diphosphate + NAD+ (R00137, EC 2.7.7.1, 2.7.7.18). Catalysed by nicotinamide mononucleotide adenylyltransferase: PtA15_5A487.
- NAD+ => NADP+. ATP + NAD+ <=> ADP + NADP+ (R00104, EC 2.7.1.23). Catalysed by NAD+ kinase: PtA15_10A502.
- NAD+ => Nicotinamide. NAD+ + Histone N6-acetyl-L-lysine + H2O <=> Nicotinamide + Histone-L-lysine + O-Acetyl-ADP-ribose + H+ (R10633, EC 2.3.1.286). Catalysed by NAD-dependent protein deacetylase SIR2: PtA15_14A261; NAD-dependent protein deacetylase sirtuin 2: PtA15_17A412; NAD-dependent protein deacetylase/lipoamidase sirtuin 4: PtA15_12A366.
- NAD+ => Nicotinamide. NAD+ + Protein N6-acetyl-L-lysine + H2O <=> Nicotinamide + Protein lysine + O-Acetyl-ADP-ribose + H+ (R10634, EC 2.3.1.286). Catalysed by NAD-dependent protein deacetylase SIR2: PtA15_14A261; NAD-dependent protein deacetylase sirtuin 2: PtA15_17A412; NAD-dependent protein deacetylase/lipoamidase sirtuin 4: PtA15_12A366.
- Nicotinamide D-ribonucleotide => Nicotinamide-beta-riboside. Nicotinamide D-ribonucleotide + H2O <=> Nicotinamide-beta-riboside + Orthophosphate (R02323, EC 3.1.3.-). Catalysed by pyrimidine and pyridine-specific 5'-nucleotidase: PtA15_10A25.
- Nicotinamide-beta-riboside <=> Nicotinamide. Nicotinamide-beta-riboside + Orthophosphate <=> Nicotinamide + alpha-D-Ribose 1-phosphate (R02294, EC 2.4.2.1). Catalysed by purine-nucleoside phosphorylase: PtA15_2A743.
- Nicotinamide-beta-riboside => Nicotinamide D-ribonucleotide. ATP + Nicotinamide-beta-riboside <=> ADP + Nicotinamide D-ribonucleotide (R02324, EC 2.7.1.22). Catalysed by nicotinamide/nicotinate riboside kinase: PtA15_17A318.

The pathway described above: Nicotinate and nicotinamide metabolism - Puccinia triticina (wheat leaf rust)
KEGG pathway ptrc00760
Class: Metabolism > Metabolism of cofactors and vitamins
